Polypeptide chain elongation in Spartinivicinus marinus

Class: Protein biosynthesis. Proteins placed by automatic annotation (unreviewed entries).

Other members. Genes: efp (H0A36_19405, A0A853I629)
